AGORA2 Oxalobacter formigenes OXCC13: Ubiquinone and other terpenoid-quinone biosynthesis
Organism: Oxalobacter formigenes OXCC13
5 reactions and 7 genes.
Reactions are grouped by the subsystem they have in other AGORA2 strains.

1. S-adenosylmethione:2-demthylmenaquinone methyltransferase (menaquinone 8) (AMMQT8r)
   2-Demethylmenaquinone 8 + S-Adenosyl-L-methionine <=> S-Adenosyl-L-homocysteine + H+ + Menaquinone 8  (cytoplasm)
   Genes: 556269.4.1103.peg or 556269.4.2323.peg or 556269.4.2324.peg
   MetaNetX MNXR68360

2. 3-demethylubiquinone-9 3-o-methyltransferase (DMQMT2), EC 2.1.1.64
   S-Adenosyl-L-methionine + 2-Octaprenyl-3-methyl-5-hydroxy-6-methoxy-1,4-benzoquinone <=> S-Adenosyl-L-homocysteine + Ubiquinone-8  (cytoplasm)
   Genes: 556269.4.76_11.peg or 556269.4.76_11.peg
   MetaNetX MNXR85363

3. 2-heptaprenyl-1,4-naphthoquinone methyltransferase (EC 2.1.1.163) (PHYQS), EC 2.1.1.-
   S-Adenosyl-L-methionine + Demethylphylloquinone <=> S-Adenosyl-L-homocysteine + H+ + phylloquinone  (cytoplasm)
   Genes: 556269.4.peg.1103 or 556269.4.peg.1103 or 556269.4.peg.1812
   MetaNetX MNXR74897

4. Hydroxybenzoate octaprenyltransferase (HBZOPT), EC 2.5.1.39
   4-hydroxybenzoate + all-trans-Octaprenyl diphosphate => 3-Octaprenyl-4-hydroxybenzoate + Diphosphate  (cytoplasm)
   Genes: 556269.4.1008_4.peg
   MetaNetX MNXR55621

5. 2-octaprenyl-6-hydroxyphenol methylase (OHPHM), EC 2.1.1.222, 2.1.1.64
   2-Octaprenyl-6-hydroxyphenol + S-Adenosyl-L-methionine => 2-Octaprenyl-6-methoxyphenol + S-Adenosyl-L-homocysteine + H+  (cytoplasm)
   Genes: 556269.4.76_11.peg or 556269.4.76_11.peg
   MetaNetX MNXR3953